L-lysine biosynthesis via DAP pathway in Acuticoccus sediminis

Class: Amino-acid biosynthesis. Proteins placed by automatic annotation (unreviewed entries).

Sub-pathway: (S)-tetrahydrodipicolinate from L-aspartate
Step 1 of 4: aspartate kinase (EC 2.7.2.4). Genes: DLJ53_06030 (A0A8B2P624)
  L-aspartate + ATP = 4-phospho-L-aspartate + ADP [RHEA:23776]
Step 2 of 4: aspartate-semialdehyde dehydrogenase (EC 1.2.1.11). Genes: asd (DLJ53_02650, A0A8B2P4B5)
  L-aspartate 4-semialdehyde + phosphate + NADP(+) = 4-phospho-L-aspartate + NADPH + H(+) [RHEA:24284]
Step 3 of 4: 4-hydroxy-tetrahydrodipicolinate synthase (EC 4.3.3.7). Genes: dapA (DLJ53_27890, A0A8B2NPG3)
  L-aspartate 4-semialdehyde + pyruvate = (2S,4S)-4-hydroxy-2,3,4,5-tetrahydrodipicolinate + H2O + H(+) [RHEA:34171]
Step 4 of 4: 4-hydroxy-tetrahydrodipicolinate reductase (EC 1.17.1.8). Genes: dapB (DLJ53_30825, A0A8B2NEK3)
  (S)-2,3,4,5-tetrahydrodipicolinate + NAD(+) + H2O = (2S,4S)-4-hydroxy-2,3,4,5-tetrahydrodipicolinate + NADH + H(+) [RHEA:35323]
  (S)-2,3,4,5-tetrahydrodipicolinate + NADP(+) + H2O = (2S,4S)-4-hydroxy-2,3,4,5-tetrahydrodipicolinate + NADPH + H(+) [RHEA:35331]

Sub-pathway: LL-2,6-diaminopimelate from (S)-tetrahydrodipicolinate (succinylase route)
Step 1 of 3: 2,3,4,5-tetrahydropyridine-2,6-dicarboxylate N-succinyltransferase (EC 2.3.1.117). Genes: dapD (DLJ53_06480, A0A8B2P4P3)
  (S)-2,3,4,5-tetrahydrodipicolinate + succinyl-CoA + H2O = (S)-2-succinylamino-6-oxoheptanedioate + CoA [RHEA:17325]
Step 3 of 3: succinyl-diaminopimelate desuccinylase (EC 3.5.1.18). Genes: dapE (DLJ53_06470, A0A8B2NZE3)
  N-succinyl-(2S,6S)-2,6-diaminopimelate + H2O = (2S,6S)-2,6-diaminopimelate + succinate [RHEA:22608]

Sub-pathway: DL-2,6-diaminopimelate from LL-2,6-diaminopimelate
Step 1 of 1: diaminopimelate epimerase (EC 5.1.1.7). Genes: dapF (DLJ53_02020, A0A8B2NSY6)
  (2S,6S)-2,6-diaminopimelate = meso-2,6-diaminopimelate [RHEA:15393]

Sub-pathway: L-lysine from DL-2,6-diaminopimelate
Step 1 of 1: diaminopimelate decarboxylase (EC 4.1.1.20). Genes: lysA (DLJ53_26055, A0A8B2NJV7)
  meso-2,6-diaminopimelate + H(+) = L-lysine + CO2 [RHEA:15101]
